# Predicted complex IWR1-RPB10-RPB11-RPB2 and others
Organism: Saccharomyces cerevisiae S288C
Complex Portal accession: CPX-27745

Components:
- RPO21 (DNA-directed RNA polymerase II subunit RPB1, UniProt P04050)
- RPB2 (DNA-directed RNA polymerase II subunit RPB2, UniProt P08518)
- RPB3 (DNA-directed RNA polymerase II subunit RPB3, UniProt P16370)
- RPB4 (DNA-directed RNA polymerase II subunit RPB4, UniProt P20433)
- RPB5 (DNA-directed RNA polymerases I, II, and III subunit RPABC1, UniProt P20434)
- RPO26 (DNA-directed RNA polymerases I, II, and III subunit RPABC2, UniProt P20435)
- RPB8 (DNA-directed RNA polymerases I, II, and III subunit RPABC3, UniProt P20436)
- RPB10 (DNA-directed RNA polymerases I, II, and III subunit RPABC5, UniProt P22139)
- RPB9 (DNA-directed RNA polymerase II subunit RPB9, UniProt P27999)
- RPB7 (DNA-directed RNA polymerase II subunit RPB7, UniProt P34087)
- RPB11 (DNA-directed RNA polymerase II subunit RPB11, UniProt P38902)
- IWR1 (RNA polymerase II nuclear localization protein IWR1, UniProt Q07532)

Evidence: machine learning method evidence used in automatic assertion (ECO:0008004)